# Cell wall organisation > lignin > monolignol biosynthesis > caffeoyl shikimate esterase (CSE)

Organism: Brassica oleracea
Source: MapMan bin assignment (PLAZA 5.0)

Genes assigned to this bin (3):
- BolC6t35906H
- BolC6t36603H
- BolC6t35902H

Identifier: 21.6.1.3
Parent bin: Cell wall organisation > lignin > monolignol biosynthesis
